Purine metabolism - Cariama cristata (Red-legged seriema)
KEGG pathway ccri00230
Organism: Cariama cristata (Red-legged seriema) (Eukaryotes > Animals > Birds > Cariamiformes)
Derived from the reference map by orthology, which does not show that the pathway is active here.
Class: Metabolism > Nucleotide metabolism

[Adenine ribonucleotide degradation, AMP => Urate (module M00958, complete in this genome)]
1) AMP => IMP. AMP + H2O <=> IMP + Ammonia (R00181, EC 3.5.4.6). Catalysed by AMP deaminase: AMPD3 (104154718), AMPD1 (104155273).
2) IMP => Inosine. IMP + H2O <=> Inosine + Orthophosphate (R01126, EC 3.1.3.5). Catalysed by 5'-nucleotidase: NT5C (104154962), NT5C2 (104155201), NT5C1A (104155912), 104165272, 104156640, 104158550; 5'-nucleotidase: NT5E (104154954).
3) From the substrate of step 1: AMP => Adenosine. AMP + H2O <=> Adenosine + Orthophosphate (R00183, EC 3.1.3.5). Catalysed by 5'-nucleotidase: NT5C, NT5C2, NT5C1A, 104165272, 104156640, 104158550; 5'-nucleotidase: NT5E.
4) Adenosine => Inosine. Adenosine + H2O <=> Inosine + Ammonia (R01560, EC 3.5.4.4). Catalysed by adenosine deaminase: ADA (104162841); purine-nucleoside/S-methyl-5'-thioadenosine phosphorylase / adenosine deaminase: LACC1 (104157828); adenosine deaminase CECR1: ADA2 (104168131).
5) Inosine <=> Hypoxanthine. Inosine + Orthophosphate <=> Hypoxanthine + alpha-D-Ribose 1-phosphate (R01863, EC 2.4.2.1). Catalysed by purine-nucleoside phosphorylase: PNP (104158367); purine-nucleoside/S-methyl-5'-thioadenosine phosphorylase / adenosine deaminase: LACC1.
6) Hypoxanthine => Xanthine. Hypoxanthine + NAD+ + H2O <=> Xanthine + NADH + H+ (R01768, EC 1.17.1.4). Catalysed by xanthine dehydrogenase/oxidase: XDH (104165276). Alternatively: Hypoxanthine + Oxygen + H2O <=> Xanthine + Hydrogen peroxide (R01769, EC 1.17.3.2). Catalysed by xanthine dehydrogenase/oxidase: XDH.
7) Xanthine => Urate. Xanthine + NAD+ + H2O <=> Urate + NADH + H+ (R02103, EC 1.17.1.4). Catalysed by xanthine dehydrogenase/oxidase: XDH. Alternatively: Xanthine + H2O + Oxygen <=> Urate + Hydrogen peroxide (R02107, EC 1.17.3.2). Catalysed by xanthine dehydrogenase/oxidase: XDH.

[Guanine ribonucleotide biosynthesis, IMP => GDP,GTP (module M00050, complete in this genome)]
1) IMP => Xanthosine 5'-phosphate. IMP + NAD+ + H2O <=> Xanthosine 5'-phosphate + NADH + H+ (R01130, EC 1.1.1.205). Catalysed by IMP dehydrogenase: IMPDH2 (104155804).
2) Xanthosine 5'-phosphate => GMP. ATP + Xanthosine 5'-phosphate + Ammonia <=> AMP + Diphosphate + GMP (R01230, EC 6.3.5.2). Catalysed by GMP synthase (glutamine-hydrolysing): GMPS (104160878). Alternatively: ATP + Xanthosine 5'-phosphate + L-Glutamine + H2O <=> AMP + Diphosphate + GMP + L-Glutamate (R01231, EC 6.3.5.2). Catalysed by GMP synthase (glutamine-hydrolysing): GMPS.
3) GMP <=> GDP. ATP + GMP <=> ADP + GDP (R00332, EC 2.7.4.8). Catalysed by guanylate kinase: GUK1 (104160624).
4) GDP <=> GTP. ATP + GDP <=> ADP + GTP (R00330, EC 2.7.4.6). Catalysed by nucleoside-diphosphate kinase: NME3 (104155028), 104165285, NME7 (104169284), 104154874; adenylate/nucleoside-diphosphate kinase: AK9 (104156953).

[Guanine ribonucleotide degradation, GMP => Urate (module M00959, complete in this genome)]
1) GMP => Guanosine. GMP + H2O <=> Guanosine + Orthophosphate (R01227, EC 3.1.3.5). Catalysed by 5'-nucleotidase: NT5C, NT5C2, NT5C1A, 104165272, 104156640, 104158550; 5'-nucleotidase: NT5E.
2) Guanosine <=> Guanine. Guanosine + Orthophosphate <=> Guanine + alpha-D-Ribose 1-phosphate (R02147, EC 2.4.2.1). Catalysed by purine-nucleoside phosphorylase: PNP; purine-nucleoside/S-methyl-5'-thioadenosine phosphorylase / adenosine deaminase: LACC1.
3) Guanine => Xanthine. Guanine + H2O <=> Xanthine + Ammonia (R01676, EC 3.5.4.3). Catalysed by guanine deaminase: GDA (104158628).
4) Xanthine => Urate. Reaction R02103 (XDH), as in step 7 of module M00958. Alternatively: Reaction R02107 (XDH), as in step 7 of module M00958.

[Deoxyribonucleotide biosynthesis, ADP/GDP/CDP/UDP => dATP/dGTP/dCTP/dUTP (module M00053, complete in this genome)]
1) ADP => dADP. dADP + Thioredoxin disulfide + H2O <=> Thioredoxin + ADP (R02017, EC 1.17.4.1). Catalysed by ribonucleoside-diphosphate reductase subunit M1: RRM1 (104159151); ribonucleoside-diphosphate reductase subunit M2: 104169054, 104159703.
2) dADP <=> dATP. ATP + dADP <=> ADP + dATP (R01137, EC 2.7.4.6). Catalysed by nucleoside-diphosphate kinase: NME3, 104165285, NME7, 104154874; adenylate/nucleoside-diphosphate kinase: AK9.
3) New starting compound: GDP => dGDP. dGDP + Thioredoxin disulfide + H2O <=> GDP + Thioredoxin (R02019, EC 1.17.4.1). Catalysed by ribonucleoside-diphosphate reductase subunit M1: RRM1; ribonucleoside-diphosphate reductase subunit M2: 104169054, 104159703.
4) dGDP <=> dGTP. ATP + dGDP <=> ADP + dGTP (R01857, EC 2.7.4.6). Catalysed by nucleoside-diphosphate kinase: NME3, 104165285, NME7, 104154874; adenylate/nucleoside-diphosphate kinase: AK9.
5) New starting compound: CDP => dCDP. dCDP + Thioredoxin disulfide + H2O <=> Thioredoxin + CDP (R02024, EC 1.17.4.1). Catalysed by ribonucleoside-diphosphate reductase subunit M1: RRM1; ribonucleoside-diphosphate reductase subunit M2: 104169054, 104159703.
6) dCDP => dCTP. ATP + dCDP <=> ADP + dCTP (R02326, EC 2.7.4.6). Catalysed by nucleoside-diphosphate kinase: NME3, 104165285, NME7, 104154874; adenylate/nucleoside-diphosphate kinase: AK9.
7) New starting compound: UDP => dUDP. dUDP + Thioredoxin disulfide + H2O <=> Thioredoxin + UDP (R02018, EC 1.17.4.1). Catalysed by ribonucleoside-diphosphate reductase subunit M1: RRM1; ribonucleoside-diphosphate reductase subunit M2: 104169054, 104159703.
8) dUDP => dUTP. ATP + dUDP <=> ADP + dUTP (R02331, EC 2.7.4.6). Catalysed by nucleoside-diphosphate kinase: NME3, 104165285, NME7, 104154874; adenylate/nucleoside-diphosphate kinase: AK9.

[De novo purine biosynthesis, PRPP + glutamine => IMP (module M00048, partly present)]
1) 5-Phospho-alpha-D-ribose 1-diphosphate + L-Glutamine => 5-Phosphoribosylamine. 5-Phosphoribosylamine + Diphosphate + L-Glutamate <=> L-Glutamine + 5-Phospho-alpha-D-ribose 1-diphosphate + H2O (R01072, EC 2.4.2.14). Catalysed by amidophosphoribosyltransferase: PPAT (104155351).
2) 5-Phosphoribosylamine => 5'-Phosphoribosylglycinamide. ATP + 5-Phosphoribosylamine + Glycine <=> ADP + Orthophosphate + 5'-Phosphoribosylglycinamide (R04144, EC 6.3.4.13). Catalysed by phosphoribosylamine--glycine ligase / phosphoribosylglycinamide formyltransferase / phosphoribosylformylglycinamidine cyclo-ligase: 104164340.
3) 5'-Phosphoribosylglycinamide => 5'-Phosphoribosyl-N-formylglycinamide. 10-Formyltetrahydrofolate + 5'-Phosphoribosylglycinamide <=> Tetrahydrofolate + 5'-Phosphoribosyl-N-formylglycinamide (R04325, EC 2.1.2.2). Catalysed by phosphoribosylamine--glycine ligase / phosphoribosylglycinamide formyltransferase / phosphoribosylformylglycinamidine cyclo-ligase: 104164340.
4) 5'-Phosphoribosyl-N-formylglycinamide => 2-(Formamido)-N1-(5'-phosphoribosyl)acetamidine. Reaction R04463. No gene is listed for this step.
5) 2-(Formamido)-N1-(5'-phosphoribosyl)acetamidine => Aminoimidazole ribotide. ATP + 2-(Formamido)-N1-(5'-phosphoribosyl)acetamidine <=> ADP + Orthophosphate + Aminoimidazole ribotide (R04208, EC 6.3.3.1). Catalysed by phosphoribosylamine--glycine ligase / phosphoribosylglycinamide formyltransferase / phosphoribosylformylglycinamidine cyclo-ligase: 104164340.
6) Aminoimidazole ribotide => 5-Carboxyamino-1-(5-phospho-D-ribosyl)imidazole. Reaction R07404. No gene is listed for this step.
7) 5-Carboxyamino-1-(5-phospho-D-ribosyl)imidazole <=> 1-(5-Phospho-D-ribosyl)-5-amino-4-imidazolecarboxylate. Reaction R07405. No gene is listed for this step.
* Alternative to steps 6-7: Aminoimidazole ribotide <=> 1-(5-Phospho-D-ribosyl)-5-amino-4-imidazolecarboxylate. 1-(5-Phospho-D-ribosyl)-5-amino-4-imidazolecarboxylate <=> Aminoimidazole ribotide + CO2 (R04209, EC 4.1.1.21). Catalysed by phosphoribosylaminoimidazole carboxylase / phosphoribosylaminoimidazole-succinocarboxamide synthase: PAICS (104163262).
8) 1-(5-Phospho-D-ribosyl)-5-amino-4-imidazolecarboxylate <=> 1-(5'-Phosphoribosyl)-5-amino-4-(N-succinocarboxamide)-imidazole. ATP + 1-(5-Phospho-D-ribosyl)-5-amino-4-imidazolecarboxylate + L-Aspartate <=> ADP + Orthophosphate + 1-(5'-Phosphoribosyl)-5-amino-4-(N-succinocarboxamide)-imidazole (R04591, EC 6.3.2.6). Catalysed by phosphoribosylaminoimidazole carboxylase / phosphoribosylaminoimidazole-succinocarboxamide synthase: PAICS.
9) 1-(5'-Phosphoribosyl)-5-amino-4-(N-succinocarboxamide)-imidazole <=> 1-(5'-Phosphoribosyl)-5-amino-4-imidazolecarboxamide. Reaction R04559. No gene is listed for this step.
10) 1-(5'-Phosphoribosyl)-5-amino-4-imidazolecarboxamide => 1-(5'-Phosphoribosyl)-5-formamido-4-imidazolecarboxamide. 10-Formyltetrahydrofolate + 1-(5'-Phosphoribosyl)-5-amino-4-imidazolecarboxamide <=> Tetrahydrofolate + 1-(5'-Phosphoribosyl)-5-formamido-4-imidazolecarboxamide (R04560, EC 2.1.2.3). Catalysed by phosphoribosylaminoimidazolecarboxamide formyltransferase / IMP cyclohydrolase: ATIC (104163593).
11) 1-(5'-Phosphoribosyl)-5-formamido-4-imidazolecarboxamide <=> IMP. IMP + H2O <=> 1-(5'-Phosphoribosyl)-5-formamido-4-imidazolecarboxamide (R01127, EC 3.5.4.10). Catalysed by phosphoribosylaminoimidazolecarboxamide formyltransferase / IMP cyclohydrolase: ATIC.

[Adenine ribonucleotide biosynthesis, IMP => ADP,ATP (module M00049, partly present)]
1) IMP => N6-(1,2-Dicarboxyethyl)-AMP. GTP + IMP + L-Aspartate <=> GDP + Orthophosphate + N6-(1,2-Dicarboxyethyl)-AMP (R01135, EC 6.3.4.4). Catalysed by adenylosuccinate synthase: ADSS2 (104162655), ADSS1 (104167149).
2) N6-(1,2-Dicarboxyethyl)-AMP => AMP. Reaction R01083. No gene is listed for this step.
3) AMP <=> ADP. ATP + AMP <=> 2 ADP (R00127, EC 2.7.4.3). Catalysed by adenylate kinase: AK5 (104161751), AK4 (104158472), AK7 (104162842), AK2 (104156329), AK8 (104160166); adenylate kinase: AK6 (104159668); adenylate/nucleoside-diphosphate kinase: AK9. Alternatively: Nucleoside triphosphate + AMP <=> NDP + ADP (R00333, EC 2.7.4.10). Catalysed by nucleoside-triphosphate--adenylate kinase: AK3 (104156237).
4) ADP <=> ATP. ATP + NDP <=> ADP + Nucleoside triphosphate (R00331, EC 2.7.4.6). Catalysed by nucleoside-diphosphate kinase: NME3, 104165285, NME7, 104154874; adenylate/nucleoside-diphosphate kinase: AK9.

[Further reactions]
* Urate => 5-Hydroxyisourate. Urate + Oxygen + H2O <=> 5-Hydroxyisourate + Hydrogen peroxide (R02106, EC 1.7.3.3). Catalysed by urate oxidase: 104168242.
* D-Ribose 5-phosphate => 5-Phospho-alpha-D-ribose 1-diphosphate. ATP + D-Ribose 5-phosphate <=> AMP + 5-Phospho-alpha-D-ribose 1-diphosphate (R01049, EC 2.7.6.1). Catalysed by ribose-phosphate pyrophosphokinase: 104155689.
* 1-(5'-Phosphoribosyl)-5-amino-4-imidazolecarboxamide <=> 5-Amino-4-imidazolecarboxyamide. 1-(5'-Phosphoribosyl)-5-amino-4-imidazolecarboxamide + Diphosphate <=> 5-Amino-4-imidazolecarboxyamide + 5-Phospho-alpha-D-ribose 1-diphosphate (R04378, EC 2.4.2.7). Catalysed by adenine phosphoribosyltransferase: APRT (104169548).
* Hypoxanthine => IMP. IMP + Diphosphate <=> Hypoxanthine + 5-Phospho-alpha-D-ribose 1-diphosphate (R01132, EC 2.4.2.8). Catalysed by hypoxanthine phosphoribosyltransferase: 104161060, 104167007.
* Adenine <=> Deoxyadenosine. Deoxyadenosine + Orthophosphate <=> Adenine + 2-Deoxy-D-ribose 1-phosphate (R02557, EC 2.4.2.1). Catalysed by purine-nucleoside phosphorylase: PNP.
* Deoxyadenosine => dAMP. ATP + Deoxyadenosine <=> ADP + dAMP (R02089, EC 2.7.1.76). Catalysed by deoxycitidine/deoxyadenosine/deoxyguanosine kinase: DCK (104164880), 104156052.
* dAMP <=> dADP. ATP + dAMP <=> ADP + dADP (R01547, EC 2.7.4.3). Catalysed by adenylate kinase: AK5, AK4, AK7, AK2, AK8; adenylate kinase: AK6; adenylate/nucleoside-diphosphate kinase: AK9.
* dAMP <=> Deoxyadenosine. dAMP + H2O <=> Deoxyadenosine + Orthophosphate (R02088, EC 3.1.3.5, 3.1.3.89). Catalysed by 5'-nucleotidase: NT5C, NT5C2, NT5C1A, 104165272, 104156640, 104158550; 5'-deoxynucleotidase: 104165489; 5'-nucleotidase: NT5E.
* Deoxyadenosine => Deoxyinosine. Deoxyadenosine + H2O <=> Deoxyinosine + Ammonia (R02556, EC 3.5.4.4). Catalysed by adenosine deaminase: ADA; adenosine deaminase CECR1: ADA2.
* Deoxyinosine <=> Hypoxanthine. Deoxyinosine + Orthophosphate <=> Hypoxanthine + 2-Deoxy-D-ribose 1-phosphate (R02748, EC 2.4.2.1). Catalysed by purine-nucleoside phosphorylase: PNP.
* Adenine => 8-Hydroxyadenine. Adenine + NAD+ + H2O <=> 8-Hydroxyadenine + NADH + H+ (R12987, EC 1.17.1.4). Catalysed by xanthine dehydrogenase/oxidase: XDH.
* 8-Hydroxyadenine => 2,8-Dihydroxyadenine. 8-Hydroxyadenine + NAD+ + H2O <=> 2,8-Dihydroxyadenine + NADH + H+ (R12988, EC 1.17.1.4). Catalysed by xanthine dehydrogenase/oxidase: XDH.
* 8-Hydroxyadenine => 2,8-Dihydroxyadenine. 8-Hydroxyadenine + H2O + Oxygen <=> 2,8-Dihydroxyadenine + Hydrogen peroxide (R12990, EC 1.17.3.2). Catalysed by xanthine dehydrogenase/oxidase: XDH.
* Adenine => 8-Hydroxyadenine. Adenine + H2O + Oxygen <=> 8-Hydroxyadenine + Hydrogen peroxide (R12989, EC 1.17.3.2). Catalysed by xanthine dehydrogenase/oxidase: XDH.
* AMP <=> Adenine. AMP + Diphosphate <=> Adenine + 5-Phospho-alpha-D-ribose 1-diphosphate (R00190, EC 2.4.2.7). Catalysed by adenine phosphoribosyltransferase: APRT.
* Adenosine <=> Adenine. Adenosine + Orthophosphate <=> Adenine + alpha-D-Ribose 1-phosphate (R01561, EC 2.4.2.1). Catalysed by purine-nucleoside phosphorylase: PNP; purine-nucleoside/S-methyl-5'-thioadenosine phosphorylase / adenosine deaminase: LACC1.
* Xanthine => Xanthosine 5'-phosphate. Xanthosine 5'-phosphate + Diphosphate <=> Xanthine + 5-Phospho-alpha-D-ribose 1-diphosphate (R02142, EC 2.4.2.8). Catalysed by hypoxanthine phosphoribosyltransferase: 104161060, 104167007.
* Xanthosine 5'-phosphate => Xanthosine. Xanthosine 5'-phosphate + H2O <=> Xanthosine + Orthophosphate (R02719, EC 3.1.3.5). Catalysed by 5'-nucleotidase: NT5C, NT5C2, NT5C1A, 104165272, 104156640, 104158550; 5'-nucleotidase: NT5E.
* Xanthosine <=> Xanthine. Xanthosine + Orthophosphate <=> Xanthine + alpha-D-Ribose 1-phosphate (R02297, EC 2.4.2.1). Catalysed by purine-nucleoside phosphorylase: PNP.
* ADP => AMP. ADP + H2O <=> AMP + Orthophosphate (R00122, EC 3.6.1.5). Catalysed by apyrase: ENTPD8 (104156266), 104157488, 104155325, ENTPD3 (104155715), ENTPD1 (104158210).
* P1,P4-Bis(5'-adenosyl)tetraphosphate => ATP. P1,P4-Bis(5'-adenosyl)tetraphosphate + H2O <=> ATP + AMP (R00184, EC 3.6.1.17). Catalysed by bis(5'-nucleosidyl)-tetraphosphatase: NUDT2 (104154907).
* ATP => ADP. ATP + H2O <=> ADP + Orthophosphate (R00086, EC 3.6.1.15, 3.6.1.5, 3.6.1.-). Catalysed by adenosinetriphosphatase: ENTPD2 (104164353); apyrase: ENTPD8, 104157488, 104155325, ENTPD3, ENTPD1; nucleoside-triphosphatase: NTPCR (104168268).
* ATP => AMP. ATP + H2O <=> AMP + Diphosphate (R00087, EC 3.6.1.9). Catalysed by ectonucleotide pyrophosphatase/phosphodiesterase family member 1/3: ENPP3 (104157827), 104155318.
* ATP => 3',5'-Cyclic AMP. ATP <=> 3',5'-Cyclic AMP + Diphosphate (R00089, EC 4.6.1.1). Catalysed by adenylate cyclase 7: ADCY7 (104157350); adenylate cyclase 8: ADCY8 (104162029); adenylate cyclase 9: ADCY9 (104168626).
* 3',5'-Cyclic AMP => AMP. 3',5'-Cyclic AMP + H2O <=> AMP (R00191, EC 3.1.4.17, 3.1.4.53). Catalysed by cAMP-specific phosphodiesterase 4: PDE4B (104155479), PDE4D (104160450); cGMP-inhibited 3',5'-cyclic phosphodiesterase B: PDE3B (104159956); calcium/calmodulin-dependent 3',5'-cyclic nucleotide phosphodiesterase: 104159423, PDE1C (104159686); high affinity cAMP-specific 3',5'-cyclic phosphodiesterase 7: PDE7A (104166912); high affinity cAMP-specific and IBMX-insensitive 3',5'-cyclic phosphodiesterase 8: 104160773, PDE8B (104161163); cAMP and cAMP-inhibited cGMP 3',5'-cyclic phosphodiesterase 10: PDE10A (104162685); cGMP-inhibited 3',5'-cyclic phosphodiesterase A: PDE3A (104168372).
* GMP => IMP. IMP + Ammonia + NADP+ <=> GMP + NADPH + H+ (R01134, EC 1.7.1.7). Catalysed by GMP reductase: 104159848.
* Guanine => GMP. GMP + Diphosphate <=> Guanine + 5-Phospho-alpha-D-ribose 1-diphosphate (R01229, EC 2.4.2.8). Catalysed by hypoxanthine phosphoribosyltransferase: 104161060, 104167007.
* GDP => GMP. GDP + H2O <=> GMP + Orthophosphate (R00328, EC 3.6.1.5, 3.6.1.6). Catalysed by apyrase: ENTPD8, 104157488, 104155325, ENTPD3, ENTPD1; ectonucleoside triphosphate diphosphohydrolase 5/6: ENTPD6 (104157643), ENTPD5 (104159497); soluble calcium-activated nucleotidase 1: CANT1 (104156151); ectonucleoside triphosphate diphosphohydrolase 4: ENTPD4 (104157258).
* dGMP <=> Deoxyguanosine. dGMP + H2O <=> Deoxyguanosine + Orthophosphate (R01968, EC 3.1.3.5, 3.1.3.89). Catalysed by 5'-nucleotidase: NT5C, NT5C2, NT5C1A, 104165272, 104156640, 104158550; 5'-deoxynucleotidase: 104165489; 5'-nucleotidase: NT5E.
* Deoxyguanosine <=> dGMP. ATP + Deoxyguanosine <=> ADP + dGMP (R01967, EC 2.7.1.113). Catalysed by deoxycitidine/deoxyadenosine/deoxyguanosine kinase: DCK, 104156052.
* dGMP <=> dGDP. ATP + dGMP <=> ADP + dGDP (R02090, EC 2.7.4.8). Catalysed by guanylate kinase: GUK1.
* dZMP => dZDP. dZMP + ATP <=> dZDP + ADP (R12852, EC 2.7.4.8). Catalysed by guanylate kinase: GUK1.
* dZDP => dZTP. dZDP + ATP <=> dZTP + ADP (R12853, EC 2.7.4.6). Catalysed by nucleoside-diphosphate kinase: NME3, 104165285, NME7, 104154874.
* Deoxyguanosine <=> Guanine. Deoxyguanosine + Orthophosphate <=> Guanine + 2-Deoxy-D-ribose 1-phosphate (R01969, EC 2.4.2.1). Catalysed by purine-nucleoside phosphorylase: PNP.
* GTP => GDP. GTP + H2O <=> GDP + Orthophosphate (R00335, EC 3.6.1.5). Catalysed by apyrase: ENTPD8, 104157488, 104155325, ENTPD3, ENTPD1.
* GTP => GMP. GTP + H2O <=> GMP + Diphosphate (R00426, EC 3.6.1.9). Catalysed by ectonucleotide pyrophosphatase/phosphodiesterase family member 1/3: ENPP3, 104155318.
* Guanosine 3'-diphosphate 5'-triphosphate <=> Guanosine 3',5'-bis(diphosphate). Guanosine 3'-diphosphate 5'-triphosphate + H2O <=> Guanosine 3',5'-bis(diphosphate) + Orthophosphate (R03409, EC 3.6.1.11). Catalysed by exopolyphosphatase: PRUNE1 (104163243).
* GTP => 3',5'-Cyclic GMP. GTP <=> 3',5'-Cyclic GMP + Diphosphate (R00434, EC 4.6.1.1, 4.6.1.2). Catalysed by adenylate cyclase 7: ADCY7; adenylate cyclase 8: ADCY8; adenylate cyclase 9: ADCY9; guanylate cyclase soluble subunit alpha: 104163066; guanylate cyclase soluble subunit beta: GUCY1B1 (104168808), GUCY1A1 (104157692), 104156425; heat-stable enterotoxin receptor: GUCY2C (104162048); guanylate cyclase 2F: GUCY2F (104161082); atrial natriuretic peptide receptor 2: 104160307.
* 3',5'-Cyclic GMP => GMP. 3',5'-Cyclic GMP + H2O <=> GMP (R01234, EC 3.1.4.17, 3.1.4.35). Catalysed by cGMP-inhibited 3',5'-cyclic phosphodiesterase B: PDE3B; calcium/calmodulin-dependent 3',5'-cyclic nucleotide phosphodiesterase: 104159423, PDE1C; rod cGMP-specific 3',5'-cyclic phosphodiesterase subunit beta: PDE6B (104157419); cone cGMP-specific 3',5'-cyclic phosphodiesterase subunit alpha': 104155034; retinal rod rhodopsin-sensitive cGMP 3',5'-cyclic phosphodiesterase subunit delta: PDE6D (104160802); retinal cone rhodopsin-sensitive cGMP 3',5'-cyclic phosphodiesterase subunit gamma: PDE6H (104168719); high affinity cGMP-specific 3',5'-cyclic phosphodiesterase 9: PDE9A (104169485); cGMP-specific 3',5'-cyclic phosphodiesterase: PDE5A (104158994); cAMP and cAMP-inhibited cGMP 3',5'-cyclic phosphodiesterase 10: PDE10A; cGMP-inhibited 3',5'-cyclic phosphodiesterase A: PDE3A.
* GTP => P1,P4-Bis(5'-guanosyl) tetraphosphate. P1,P4-Bis(5'-guanosyl) tetraphosphate + H2O <=> GTP + GMP (R01232, EC 3.6.1.17). Catalysed by bis(5'-nucleosidyl)-tetraphosphatase: NUDT2.
* P1,P3-Bis(5'-adenosyl) triphosphate => ADP. P1,P3-Bis(5'-adenosyl) triphosphate + H2O <=> ADP + AMP (R00187, EC 3.6.1.29). Catalysed by ectonucleotide pyrophosphatase/phosphodiesterase family member 4: ENPP4 (104156233).
* ITP => IDP. ITP + H2O <=> IDP + Orthophosphate (R00719, EC 3.6.1.5). Catalysed by apyrase: ENTPD8, 104157488, 104155325, ENTPD3, ENTPD1.
* IDP <=> ITP. ATP + IDP <=> ADP + ITP (R00722, EC 2.7.4.6). Catalysed by nucleoside-diphosphate kinase: NME3, 104165285, NME7, 104154874; adenylate/nucleoside-diphosphate kinase: AK9.
* IDP => IMP. IDP + H2O <=> IMP + Orthophosphate (R00961, EC 3.6.1.5, 3.6.1.6). Catalysed by apyrase: ENTPD8, 104157488, 104155325, ENTPD3, ENTPD1; ectonucleoside triphosphate diphosphohydrolase 5/6: ENTPD6, ENTPD5; soluble calcium-activated nucleotidase 1: CANT1; ectonucleoside triphosphate diphosphohydrolase 4: ENTPD4.
* ADP-ribose => D-Ribose 5-phosphate. ADP-ribose + H2O <=> AMP + D-Ribose 5-phosphate (R01054, EC 3.6.1.13, 3.6.1.53). Catalysed by manganese-dependent ADP-ribose/CDP-alcohol diphosphatase: ADPRM (104155365); ADP-ribose diphosphatase / 8-oxo-dGDP phosphatase / ADP-D-ribose pyrophosphorylase: NUDT5 (104158589); ADP-ribose diphosphatase: NUDT9 (104155500).
* alpha-D-Ribose 1-phosphate <=> D-Ribose 5-phosphate (R01057, EC 5.4.2.2, 5.4.2.7). Catalysed by phosphoglucomutase: PGM1 (104162604); phosphoglucomutase / phosphopentomutase: PGM2 (104154652).
* P1,P4-Bis(5'-xanthosyl) tetraphosphate => XTP. P1,P4-Bis(5'-xanthosyl) tetraphosphate + H2O <=> XTP + Xanthosine 5'-phosphate (R02805, EC 3.6.1.17). Catalysed by bis(5'-nucleosidyl)-tetraphosphatase: NUDT2.
* dIDP <=> dITP. ATP + dIDP <=> ADP + dITP (R03530, EC 2.7.4.6). Catalysed by nucleoside-diphosphate kinase: NME3, 104165285, NME7, 104154874; adenylate/nucleoside-diphosphate kinase: AK9.
* Sulfate => Adenylyl sulfate. ATP + Sulfate <=> Diphosphate + Adenylyl sulfate (R00529, EC 2.7.7.4). Catalysed by 3'-phosphoadenosine 5'-phosphosulfate synthase: PAPSS1 (104161774), PAPSS2 (104166580).
* Adenylyl sulfate => 3'-Phosphoadenylyl sulfate. ATP + Adenylyl sulfate <=> ADP + 3'-Phosphoadenylyl sulfate (R00509, EC 2.7.1.25). Catalysed by 3'-phosphoadenosine 5'-phosphosulfate synthase: PAPSS1, PAPSS2.

[Compounds on the reference map, across all species]
ATP; ADP; CO2; Ammonia; AMP; GDP; Glycine; DNA; GTP; RNA; Glyoxylate; 3'-Phosphoadenylyl sulfate; Adenosine 3',5'-bisphosphate; Sulfate; L-Glutamine; ITP; Urea; IDP; D-Ribose 5-phosphate; 5-Phospho-alpha-D-ribose 1-diphosphate; IMP; dATP; GMP; Adenine; Carbamoyl phosphate; dADP; Oxalate; Adenosine; Adenylyl sulfate; Guanine; Hypoxanthine; dGTP; HCO3-; Inosine; ADP-ribose; Deoxyguanosine; dAMP; dGDP; dGMP; Urate; Xanthine; Guanosine; Allantoate; Deoxyadenosine; 3',5'-Cyclic AMP; (S)-Ureidoglycolate; alpha-D-Ribose 1-phosphate; Xanthosine 5'-phosphate; XTP; Oxalureate; 3',5'-Cyclic GMP; Guanosine 3',5'-bis(diphosphate); P1,P4-Bis(5'-adenosyl)tetraphosphate; P1,P4-Bis(5'-guanosyl) tetraphosphate; dIDP; dITP; 3'-AMP; Oxamate; Xanthosine; (S)-Ureidoglycine; (R)(-)-Allantoin; (S)-Allantoin; 2',3'-Cyclic AMP; N-Formiminoglycine; 5-Phosphoribosylamine; Aminoimidazole ribotide; Adenosine tetraphosphate; Inosine 5'-tetraphosphate; N6-(1,2-Dicarboxyethyl)-AMP; 5'-Phosphoribosylglycinamide; 5-Amino-4-imidazolecarboxyamide; 5'-Phosphoribosyl-N-formylglycinamide; P1,P4-Bis(5'-xanthosyl) tetraphosphate; Guanosine 3'-diphosphate 5'-triphosphate; 2-(Formamido)-N1-(5'-phosphoribosyl)acetamidine; 1-(5'-Phosphoribosyl)-5-amino-4-imidazolecarboxamide; 1-(5'-Phosphoribosyl)-5-formamido-4-imidazolecarboxamide; 1-(5-Phospho-D-ribosyl)-5-amino-4-imidazolecarboxylate; 1-(5'-Phosphoribosyl)-5-amino-4-(N-succinocarboxamide)-imidazole; 5-Aminoimidazole; Deoxyinosine; Urate-3-ribonucleoside; 5-Ureido-4-imidazole carboxylate; 5-Amino-4-imidazole carboxylate; Acetyl adenylate; Guanosine 3'-phosphate; 2',3'-Cyclic GMP; Imidazolone; 2'-Deoxyinosine 5'-phosphate; P1,P3-Bis(5'-adenosyl) triphosphate; 5'-Benzoylphosphoadenosine; 5'-Butyrylphosphoinosine; 5-Hydroxyisourate; 5-Hydroxy-2-oxo-4-ureido-2,5-dihydro-1H-imidazole-5-carboxylate; 5-Carboxyamino-1-(5-phospho-D-ribosyl)imidazole; N6-Succino-2-amino-2'-deoxyadenylate; dZMP; dZDP; dZTP; 8-Hydroxyadenine; 2,8-Dihydroxyadenine

[Modules complete in this genome]
* Guanine ribonucleotide biosynthesis, IMP => GDP,GTP (M00050)
* Deoxyribonucleotide biosynthesis, ADP/GDP/CDP/UDP => dATP/dGTP/dCTP/dUTP (M00053)
* PRPP biosynthesis, ribose-5P => PRPP (M00005)
* Guanine ribonucleotide degradation, GMP => Urate (M00959)
* Adenine ribonucleotide degradation, AMP => Urate (M00958)

[Related pathways]
* Pentose phosphate pathway; Arginine biosynthesis; Alanine, aspartate and glutamate metabolism; Glycine, serine and threonine metabolism; Histidine metabolism; Glyoxylate and dicarboxylate metabolism; Thiamine metabolism; Riboflavin metabolism; Folate biosynthesis
